Organism: Trochodendron aralioides
Source: MapMan bin assignment (PLAZA 5.0)

Genes assigned to this bin (2):
- TAR716G0001
- TAR627G0943

MapMan bin: Lipid metabolism > sphingolipid biosynthesis > sphingolipid fatty acid 2-hydroxylase (FAH)
Identifier: 5.4.11
Parent bin: Lipid metabolism > sphingolipid biosynthesis
